UDP-alpha-D-glucuronate biosynthesis in Barrientosiimonas humi

Class: Nucleotide-sugar biosynthesis. Proteins placed by automatic annotation (unreviewed entries).

Sub-pathway: UDP-alpha-D-glucuronate from UDP-alpha-D-glucose
Step 1 of 1: UDP-glucose 6-dehydrogenase (EC 1.1.1.22). Genes: FB554_0566 (A0A542X9C7)
  UDP-alpha-D-glucose + 2 NAD(+) + H2O = UDP-alpha-D-glucuronate + 2 NADH + 3 H(+) [RHEA:23596]
